Vesicle trafficking > endocytic trafficking > Retromer-mediated protein recycling > BLOC-1 regulatory complex
Avicennia marina, MapMan bin assignment (PLAZA 5.0)

Identifier: 22.4.2.4
Parent bin: Vesicle trafficking > endocytic trafficking > Retromer-mediated protein recycling
Child terms with annotated genes: Vesicle trafficking > endocytic trafficking > Retromer-mediated protein recycling > BLOC-1 regulatory complex > component BLOS1 (1)

Vesicle trafficking > endocytic trafficking > Retromer-mediated protein recycling > BLOC-1 regulatory complex > component BLOS1 (1):
MSTRG.17905
